# Protein homeostasis > ubiquitin-proteasome system > ubiquitin-fold protein deconjugation > UFM deconjugation > UFM1-specific protease

Organism: Solanum lycopersicum
Source: MapMan bin assignment (MapMan store resource 539)

Genes assigned to this bin (1):
- LOC101255383 (probable Ufm1-specific protease)

Identifier: 19.2.3.4.1
Parent bin: Protein homeostasis > ubiquitin-proteasome system > ubiquitin-fold protein deconjugation > UFM deconjugation
